Triacylglycerol biosynthesis in Aspergillus ibericus CBS 121593

Class: Glycerolipid metabolism. Proteins placed by automatic annotation (unreviewed entries).

Member: diacylglycerol O-acyltransferase (EC 2.3.1.20). Genes: BO80DRAFT_395978 (A0A395HEL5)
  an acyl-CoA + a 1,2-diacyl-sn-glycerol = a triacyl-sn-glycerol + CoA [RHEA:10868]
